A KEGG organism pathway
Organism: Notothenia coriiceps (black rockcod) (Eukaryotes > Animals > Fishes > other Teleostei)
The steps and any description are KEGG's general ones. This genome's genes are matched to them by orthology.

## Interactions and regulation (reference wiring, genes placed by orthology)
* Key: -> activation, -| inhibition, => induced expression, =| repressed expression, --- binding, -+- dissociation, ..> indirect effect, -/- lost interaction, ... state change.
* ins -> irs2b group (irs2b, irs4b, 104944906 [IRS1], 104949454 [IRS1], 104961594 [IRS2])
* ins -> hrasa group (hrasa, kras, mras, rras2, 104950842 [KRAS], 104946656 [RRAS2]) (indirect effect)
* irs2b group -> pik3ca group (pik3ca, pik3r2, pik3r3b, pik3r1, pik3r3, 104956376 [PIK3CA_B_D], 104967189 [PIK3CA_B_D], 104943527 [PIK3R1_2_3], 104946911 [PIK3R1_2_3], 104959044 [PIK3R1_2_3])
* pik3ca group -> Phosphatidylinositol-3,4,5-trisphosphate (phosphorylation)
* Phosphatidylinositol-3,4,5-trisphosphate -> pdpk1b
* pdpk1b -> akt2 group (akt2, akt1, 104949463 [AKT], 104953747 [AKT], 104965645 [AKT]) (phosphorylation)
* akt2 group -| the complex of 104946556 [TSC2] + tsc1b (phosphorylation)
* the complex of 104946556 [TSC2] + tsc1b -| rhebl1/rheb
* rhebl1/rheb -> the complex of deptor/104945761 [DEPTOR] + 104956725 [MTOR] + akt1s1 + mlst8
* the complex of deptor/104945761 [DEPTOR] + 104956725 [MTOR] + akt1s1 + mlst8 -> igbp1; rps6kb1/104965260 [RPS6KB]
* the complex of deptor/104945761 [DEPTOR] + 104956725 [MTOR] + akt1s1 + mlst8 -| ulk1b/ulk2/104943547 [ULK1]; atg13 (phosphorylation)
* rps6kb1/104965260 [RPS6KB] -| irs2b group (indirect effect)
* igbp1 -> 104947755 [PPP2C]/104957031 [PPP2C]
* 104947755 [PPP2C]/104957031 [PPP2C] -| ulk1b/ulk2/104943547 [ULK1] (dephosphorylation)
* ulk1b/ulk2/104943547 [ULK1] -> atg2b/atg2a/104956023 [ATG2]; rb1cc1; atg13; becn1; smcr8a/104951183 [SMCR8] (phosphorylation)
* ulk1b/ulk2/104943547 [ULK1] --- atg101
* atg13 -> atg9a/atg9b; vmp1/104949484 [VMP1]
* atg13 --- rb1cc1; atg101
* rb1cc1 -> 104944332 [ATG16L2]
* vmp1/104949484 [VMP1] -> becn1
* becn1 -> nrbf2; pik3c3
* nrbf2 -> pik3c3
* pik3c3 -> 1-Phosphatidyl-D-myo-inositol (phosphorylation)
* atg2b/atg2a/104956023 [ATG2] --- wipi2 group (wipi2, wipi1, wdr45b, wdr45, 104944192 [WIPI1_2])
* wipi2 group -> 104944332 [ATG16L2]
* hrasa group -> pdpk1b (indirect effect)
* hrasa group -> raf1a
* raf1a -> map2k1/map2k2a/104965132 [MAP2K2] (phosphorylation)
* map2k1/map2k2a/104965132 [MAP2K2] -> mapk3/mapk1 (phosphorylation)
* mapk3/mapk1 -> the complex of 104946556 [TSC2] + tsc1b (phosphorylation)
* ptena -| Phosphatidylinositol-3,4,5-trisphosphate (dephosphorylation)
* deptor/104945761 [DEPTOR] -| 104956725 [MTOR]
* tank -> smcr8a/104951183 [SMCR8] (phosphorylation)
* the complex of 104958689 [WDR41] + smcr8a/104951183 [SMCR8] -> rab8a group (rab8a, 104955514 [RAB8A], 104951884 [RAB39B], 104966994 [RAB39B])
* rab8a group --- GDP
* rab8a group --- GTP
* epas1a/hif1aa/104960383 [HIF1A] -> ddit4/104944330 [DDIT4]; bnip4 (indirect effect)
* bnip4 -| rhebl1/rheb; the complex of 104957668 [BCL2] + 104945732 [BCL2L1]/104946618 [BCL2L1]
* the complex of 104957668 [BCL2] + 104945732 [BCL2L1]/104946618 [BCL2L1] -| becn1
* ddit4/104944330 [DDIT4] -> the complex of 104946556 [TSC2] + tsc1b
* prkcda -> mapk10/mapk8a/mapk9
* mapk10/mapk8a/mapk9 -| the complex of 104957668 [BCL2] + 104945732 [BCL2L1]/104946618 [BCL2L1] (phosphorylation)
* the complex of rraga + rragca group (rragca, 104944252 [RRAGC_D], 104962781 [RRAGC_D], 104962795 [RRAGC_D]) -> the complex of deptor/104945761 [DEPTOR] + 104956725 [MTOR] + akt1s1 + mlst8
* mlst8 --- 104956725 [MTOR]
* stk11 -> prkaa1/prkaa2 (phosphorylation)
* prkaa1/prkaa2 -> the complex of 104946556 [TSC2] + tsc1b (phosphorylation)
* 104945410 [CAMKK2]/104945421 [CAMKK2] -> prkaa1/prkaa2 (phosphorylation)
* map3k7/104967255 [MAP3K7] -> prkaa1/prkaa2 (phosphorylation)
* prkacba group (prkacba, prkacaa, 104956098 [PKA], 104956568 [PKA]) -| prkaa1/prkaa2; ulk1b/ulk2/104943547 [ULK1]; atg13; gabarapb group (gabarapb, gabarapl2, map1lc3cl, map1lc3c, 104960404 [GABARAP], 104963252 [GABARAP], 104950457 [MAP1LC]) (phosphorylation)
* prkacba group -> akt1s1 (phosphorylation)
* akt1s1 -| 104956725 [MTOR]
* itpr1 -| becn1
* traf6 -> ulk1b/ulk2/104943547 [ULK1] (ubiquitination)
* tp53inp2b/104957828 [TP53INP2] -> vmp1/104949484 [VMP1]; gabarapb group
* supt20h -> atg9a/atg9b
* sh3glb1a -> uvrag; atg9a/atg9b
* uvrag -> rubcn; becn1
* rubcn -| pik3c3 (indirect effect)
* ern2 -> mapk10/mapk8a/mapk9 (indirect effect)
* dapk2b group (dapk2b, dapk1, dapk3, 104966057 [DAPK]) -> becn1 (phosphorylation)
* badb -| the complex of 104957668 [BCL2] + 104945732 [BCL2L1]/104946618 [BCL2L1]
* hmgb1a/hmgb1 -> becn1
* mtmr4 -| 1-Phosphatidyl-1D-myo-inositol 3-phosphate (dephosphorylation)
* 1-Phosphatidyl-1D-myo-inositol 3-phosphate -> wipi2 group; 104944716 [ZFYVE1]/104945225 [ZFYVE1]/104954711 [ZFYVE1]
* mtmr14 -| 1-Phosphatidyl-1D-myo-inositol 3-phosphate (dephosphorylation)
* atg7 -> atg12; gabarapb group
* atg10 -> atg12
* 104944332 [ATG16L2] --- atg12
* rab33ba/104956419 [RAB33B]/104958630 [RAB33B] -> 104944332 [ATG16L2]
* the complex of atg12 + 104944332 [ATG16L2] -> atg3
* the complex of atg12 + 104944332 [ATG16L2] -> gabarapb group (indirect effect)
* atg3 -> gabarapb group
* prkcq -> gabarapb group (indirect effect)
* atg4b/atg4c/atg4da -> gabarapb group
* cflar -| atg3
* Phosphatidylethanolamine --- gabarapb group
* gabarapb group --- optn group (optn, calcoco2, tax1bp1a, tax1bp1b, wdfy3, 104945914 [NBR1], 104960564 [NBR1])
* optn group --- uba52 group (uba52, rps27a, 104945454 [RP-L40e], 104949107 [UBB_C])
* stx17 --- snap29
* snap29 --- 104960872 [VAMP8]
* ykt6 --- snap29
* snap29 --- stx7l
* gabarapb group --- epg5; plekhm1; vps18 group (vps18, vps33a, vps41, 104953672 [VPS39]); gorasp2/104945829 [GORASP]/104951970 [GORASP]
* epg5 --- rab7a/104945729 [RAB7A]
* gorasp2/104945829 [GORASP]/104951970 [GORASP] --- lamp2/lamp1b/lamp1a
* vps18 group --- rab7a/104945729 [RAB7A]
* plekhm1 --- rab7a/104945729 [RAB7A]

## Genes
* tax1bp1a (104941142): tax1-binding protein 1 homolog A-like [K21347]
* lamp2 (104941333): lysosome-associated membrane glycoprotein 2 isoform X1 [K06528]
* prkacba (104941347): cAMP-dependent protein kinase catalytic subunit beta isoform X1 [K04345; EC 2.7.11.11]
* rhebl1 (104941415): GTPase RhebL1 [K07208]
* wdr45b (104941525): WD repeat domain phosphoinositide-interacting protein 3 [K22991]
* rragca (104941898): ras-related GTP-binding protein C [K16186]
* hmgb1a (104942154): high mobility group-T protein-like [K10802]
* wdfy3 (104942360): WD repeat and FYVE domain-containing protein 3 [K22262]
* rab33ba (104942425): ras-related protein Rab-33B-like [K07920]
* map1lc3cl (104942685): microtubule-associated proteins 1A\/1B light chain 3C-like [K10435]
* mapk3 (104942729): mitogen-activated protein kinase 1-like [K04371; EC 2.7.11.24]
* 104943527: phosphatidylinositol 3-kinase regulatory subunit alpha-like [K02649]
* 104943547: serine\/threonine-protein kinase ULK1-like isoform X1 [K21357; EC 2.7.11.1]
* prkcda (104944044): protein kinase C delta type [K06068; EC 2.7.11.13]
* 104944192: WD repeat domain phosphoinositide-interacting protein 1-like [K17908]
* 104944252: Ras-related GTP-binding protein C/D [K16186]
* 104944330: DNA-damage-inducible transcript 4 [K08270]
* 104944332: autophagy-related protein 16-2-like [K20868]
* wdr45 (104944648): WD repeat domain phosphoinositide-interacting protein 4 [K22991]
* 104944716: zinc finger FYVE domain-containing protein 1-like [K17603]
* pik3r2 (104944851): phosphatidylinositol 3-kinase regulatory subunit beta [K02649]
* 104944906: insulin receptor substrate 1 [K16172]
* 104945225: zinc finger FYVE domain-containing protein 1-like [K17603]
* mtmr14 (104945404): myotubularin-related protein 14 [K18086; EC 3.1.3.64, 3.1.3.95]
* 104945410: calcium/calmodulin-dependent protein kinase kinase 2 [K07359; EC 2.7.11.17]
* 104945421: calcium/calmodulin-dependent protein kinase kinase 2 [K07359; EC 2.7.11.17]
* gabarapb (104945426): gamma-aminobutyric acid receptor-associated protein [K08341]
* 104945454: ubiquitin-like [K02927]
* calcoco2 (104945460): calcium-binding and coiled-coil domain-containing protein 2 isoform X1 [K21348]
* 104945729: ras-related protein Rab-7a-like [K07897; EC 3.6.5.2]
* 104945732: bcl-2-like protein 1 [K04570]
* 104945761: DEP domain-containing mTOR-interacting protein-like [K20402]
* rraga (104945801): Ras-related GTP-binding protein A/B [K16185]
* 104945829: Golgi reassembly-stacking protein [K26797]
* 104945914: next to BRCA1 gene 1 protein-like [K17987]
* pdpk1b (104946334): 3-phosphoinositide-dependent protein kinase 1 [K06276; EC 2.7.11.1]
* 104946556: tuberin-like [K07207]
* 104946618: bcl-2-like protein 1 [K04570]
* 104946656: ras-related protein R-Ras-like [K07830]
* 104946911: phosphatidylinositol 3-kinase regulatory subunit gamma-like isoform X1 [K02649]
* 104947341: cathepsin B-like [K01363; EC 3.4.22.1]
* tsc1b (104947658): hamartin [K07206]
* 104947755: serine/threonine-protein phosphatase 2A catalytic subunit alpha isoform-like [K04382; EC 3.1.3.16]
* epg5 (104947805): ectopic P granules protein 5 homolog [K23883]
* map3k7 (104947845): mitogen-activated protein kinase kinase kinase 7 [K04427; EC 2.7.11.25]
* hrasa (104948001): GTPase HRas [K02833]
* badb (104948201): bcl2-associated agonist of cell death [K02158]
* gorasp2 (104948269): Golgi reassembly-stacking protein 2 isoform X1 [K26797]
* vps18 (104948334): vacuolar protein sorting-associated protein 18 homolog [K20181]
* traf6 (104948752): TNF receptor-associated factor 6 [K03175; EC 2.3.2.27]
* stk11 (104948984): serine/threonine-protein kinase STK11 isoform X1 [K07298; EC 2.7.11.1]
* atg13 (104948990): autophagy-related protein 13 isoform X1 [K08331]
* 104949107: ubiquitin B/C [K08770]
* akt2 (104949205): RAC-beta serine/threonine-protein kinase [K04456; EC 2.7.11.1]
* mtmr4 (104949319): myotubularin-related protein 4 [K18082; EC 3.1.3.48, 3.1.3.64, 3.1.3.95]
* 104949454: insulin receptor substrate 1 [K16172]
* 104949463: RAC serine/threonine-protein kinase [K04456; EC 2.7.11.1]
* rps6kb1 (104949480): ribosomal protein S6 kinase beta-1 isoform X1 [K04688; EC 2.7.11.1]
* 104949484: vacuole membrane protein 1 [K21248]
* akt1 (104949713): RAC-alpha serine/threonine-protein kinase [K04456; EC 2.7.11.1]
* tax1bp1b (104949894): tax1-binding protein 1 homolog B-like isoform X1 [K21347]
* rab8a (104950312): ras-related protein Rab-8A [K07901]
* 104950457: LOW QUALITY PROTEIN: microtubule-associated proteins 1A\/1B light chain 3B-like [K10435]
* eif2ak4 (104950587): eukaryotic translation initiation factor 2-alpha kinase 4 [K16196; EC 2.7.11.1]
* 104950842: GTPase HRas-like [K07827]
* gabarapl2 (104950885): gamma-aminobutyric acid receptor-associated protein-like 2 [K08341]
* epas1a (104951026): endothelial PAS domain-containing protein 1 [K08268]
* 104951183: smith-Magenis syndrome chromosomal region candidate gene 8 protein homolog [K23611]
* eif2ak3 (104951808): eukaryotic translation initiation factor 2-alpha kinase 3 [K08860; EC 2.7.11.1]
* 104951884: ras-related protein Rab-39B [K07925]
* rubcn (104951928): run domain Beclin-1 interacting and cysteine-rich containing protein [K19330]
* lamp1b (104951941): lysosome-associated membrane glycoprotein 1-like [K06528]
* 104951970: Golgi reassembly-stacking protein [K26797]
* rab7a (104952574): ras-related protein Rab-7a [K07897; EC 3.6.5.2]
* atg10 (104952848): ubiquitin-like-conjugating enzyme ATG10 [K17888]
* mapk1 (104953360): mitogen-activated protein kinase 1 [K04371; EC 2.7.11.24]
* dapk2b (104953446): death-associated protein kinase 2 isoform X1 [K08803; EC 2.7.11.1]
* deptor (104953461): DEP domain-containing mTOR-interacting protein-like [K20402]
* 104953672: vam6\/Vps39-like protein [K20183]
* 104953747: RAC serine/threonine-protein kinase [K04456; EC 2.7.11.1]
* ddit4 (104953845): DNA damage-inducible transcript 4 protein [K08270]
* ulk2 (104954052): serine\/threonine-protein kinase ULK2-like [K08269; EC 2.7.11.1]
* akt1s1 (104954396): proline-rich AKT1 substrate 1 [K16184]
* mapk10 (104954536): mitogen-activated protein kinase 10 isoform X1 [K04440; EC 2.7.11.24]
* vps41 (104954572): vacuolar protein sorting-associated protein 41 homolog [K20184]
* atg7 (104954607): ubiquitin-like modifier-activating enzyme ATG7 [K08337]
* 104954711: zinc finger FYVE domain-containing protein 1-like [K17603]
* itpr1 (104955082): inositol 1,4,5-trisphosphate receptor type 1 [K04958]
* irs2b (104955106): insulin receptor substrate 2 [K07187]
* tank (104955248): TRAF family member-associated NF-kappa-B activator isoform X1 [K12650]
* 104955514: ras-related protein Rab-8A-like [K07901]
* stx17 (104955618): syntaxin-17 [K08491]
* sh3glb1a (104955778): endophilin-B1-like [K11248]
* ctsla (104955950): cathepsin L1 [K01365; EC 3.4.22.15]
* rb1cc1 (104955960): RB1-inducible coiled-coil protein 1 isoform X1 [K17589]
* dapk1 (104955988): death-associated protein kinase 1 [K08803; EC 2.7.11.1]
* 104956023: autophagy-related protein 2 homolog A-like isoform X1 [K17906]
* 104956098: cAMP-dependent protein kinase catalytic subunit alpha-like [K04345; EC 2.7.11.11]
* 104956376: LOW QUALITY PROTEIN: phosphatidylinositol 4,5-bisphosphate 3-kinase catalytic subunit delta isoform-like [K00922; EC 2.7.1.153]
* 104956419: ras-related protein Rab-33B-like [K07920]
* 104956568: cAMP-dependent protein kinase catalytic subunit beta-like [K04345; EC 2.7.11.11]
* bnip4 (104956645): BCL2/adenovirus E1B 19 kDa protein-interacting protein 3 [K15464]
* ptena (104956663): phosphatidylinositol 3,4,5-trisphosphate 3-phosphatase and dual-specificity protein phosphatase PTEN isoform X1 [K01110; EC 3.1.3.16, 3.1.3.48, 3.1.3.67]
* snap29 (104956680): synaptosomal-associated protein 29 [K08509]
* 104956725: serine\/threonine-protein kinase mTOR-like [K07203; EC 2.7.11.1]
* ykt6 (104956789): synaptobrevin homolog YKT6 [K08516]
* wipi2 (104956914): WD repeat domain phosphoinositide-interacting protein 2 isoform X1 [K17908]
* 104957031: serine/threonine-protein phosphatase 2A catalytic subunit alpha isoform [K04382; EC 3.1.3.16]
* plekhm1 (104957046): pleckstrin homology domain-containing family M member 1 [K23282]
* 104957668: apoptosis regulator Bcl-2-like [K02161]
* mras (104957687): ras-related protein M-Ras [K07831]
* 104957828: tumor protein p53-inducible nuclear protein 2 [K21247]
* atg4b (104958087): cysteine protease ATG4B [K08342; EC 3.4.22.-]
* uba52 (104958143): ubiquitin-60S ribosomal protein L40 [K02927]
* ern2 (104958170): serine/threonine-protein kinase/endoribonuclease IRE1 [K08852; EC 2.7.11.1, 3.1.26.-]
* pik3c3 (104958187): phosphatidylinositol 3-kinase catalytic subunit type 3 isoform X1 [K00914; EC 2.7.1.137]
* pik3r3b (104958341): phosphatidylinositol 3-kinase regulatory subunit gamma-like isoform X1 [K02649]
* prkcq (104958569): protein kinase C theta type [K18052; EC 2.7.11.13]
* 104958630: ras-related protein Rab-33B-like isoform X1 [K07920]
* smcr8a (104958634): smith-Magenis syndrome chromosomal region candidate gene 8 protein [K23611]
* 104958689: WD repeat-containing protein 41-like [K23610]
* atg9a (104958712): autophagy-related protein 9A [K17907]
* lamp1a (104958735): lysosome-associated membrane glycoprotein 1 [K06528]
* raf1a (104958741): RAF proto-oncogene serine/threonine-protein kinase isoform X1 [K04366; EC 2.7.11.1]
* 104959044: phosphatidylinositol 3-kinase regulatory subunit alpha-like [K02649]
* prkaa1 (104959371): 5'-AMP-activated protein kinase catalytic subunit alpha-1 isoform X1 [K07198; EC 2.7.11.31]
* prkaa2 (104959556): 5'-AMP-activated protein kinase catalytic subunit alpha-2 [K07198; EC 2.7.11.31]
* pik3r1 (104960305): phosphatidylinositol 3-kinase regulatory subunit alpha isoform X1 [K02649]
* prkacaa (104960311): cAMP-dependent protein kinase catalytic subunit alpha [K04345; EC 2.7.11.11]
* hif1aa (104960365): LOW QUALITY PROTEIN: hypoxia-inducible factor 1-alpha-like [K08268]
* 104960383: hypoxia-inducible factor 1-alpha-like [K08268]
* 104960404: gamma-aminobutyric acid receptor-associated protein-like 1 [K08341]
* atg12 (104960423): ubiquitin-like protein ATG12 [K08336]
* 104960564: next to BRCA1 gene 1 protein-like [K17987]
* 104960872: vesicle-associated membrane protein 8-like isoform X1 [K08512]
* atg2b (104960911): autophagy-related protein 2 homolog B isoform X1 [K17906]
* pik3ca (104960975): phosphatidylinositol 4,5-bisphosphate 3-kinase catalytic subunit alpha isoform [K00922; EC 2.7.1.153]
* optn (104961096): optineurin [K19946]
* ulk1b (104961519): serine/threonine-protein kinase ULK1 isoform X1 [K21357; EC 2.7.11.1]
* 104961594: insulin receptor substrate 2 [K07187]
* irs4b (104961599): insulin receptor substrate 2 [K07187]
* vps33a (104961761): vacuolar protein sorting-associated protein 33A [K20182]
* ins (104961913): insulin [K04526]
* atg4c (104962122): cysteine protease ATG4C [K08342; EC 3.4.22.-]
* vmp1 (104962373): vacuole membrane protein 1 [K21248]
* mapk8a (104962527): mitogen-activated protein kinase 8 isoform X1 [K04440; EC 2.7.11.24]
* cts12 (104962698): cathepsin L1-like [K01365; EC 3.4.22.15]
* 104962781: Ras-related GTP-binding protein C/D [K16186]
* 104962795: Ras-related GTP-binding protein C/D [K16186]
* 104963252: gamma-aminobutyric acid receptor-associated protein-like 2 [K08341]
* cflar (104963314): CASP8 and FADD-like apoptosis regulator [K04724]
* mlst8 (104963322): target of rapamycin complex subunit LST8 [K08266]
* uvrag (104963360): UV radiation resistance-associated gene protein [K21249]
* map2k2a (104963431): dual specificity mitogen-activated protein kinase kinase 2 [K04369; EC 2.7.12.2]
* wipi1 (104963460): WD repeat domain phosphoinositide-interacting protein 1 isoform X1 [K17908]
* nrbf2 (104963471): nuclear receptor-binding factor 2 [K21246]
* rps27a (104963893): ubiquitin-40S ribosomal protein S27a [K02977]
* atg9b (104963896): autophagy-related protein 9B [K17907]
* map1lc3c (104964015): microtubule-associated proteins 1A/1B light chain 3C [K10435]
* atg4da (104964056): cysteine protease ATG4D [K08342; EC 3.4.22.-]
* atg3 (104964161): ubiquitin-like-conjugating enzyme ATG3 [K08343]
* atg2a (104964301): autophagy-related protein 2 homolog A-like [K17906]
* rras2 (104964398): ras-related protein R-Ras2 isoform X1 [K07830]
* 104964619: ras-related protein Rab-1A [K07874]
* atg101 (104964803): autophagy-related protein 101 [K19730]
* tp53inp2b (104964922): tumor protein p53-inducible nuclear protein 2 isoform X1 [K21247]
* 104965132: mitogen-activated protein kinase kinase 2 [K04369; EC 2.7.12.2]
* supt20h (104965233): LOW QUALITY PROTEIN: transcription factor SPT20 homolog [K21245]
* 104965260: ribosomal protein S6 kinase beta [K04688; EC 2.7.11.1]
* 104965645: RAC serine/threonine-protein kinase [K04456; EC 2.7.11.1]
* igbp1 (104965647): immunoglobulin-binding protein 1 [K17606]
* rheb (104965680): GTP-binding protein Rheb [K07208]
* mapk9 (104965693): mitogen-activated protein kinase 9 [K04440; EC 2.7.11.24]
* ctsd (104966021): cathepsin D [K01379; EC 3.4.23.5]
* 104966057: death-associated protein kinase [K08803; EC 2.7.11.1]
* stx7l (104966069): syntaxin-7 [K08488]
* ctsba (104966683): cathepsin B-like [K01363; EC 3.4.22.1]
* hmgb1 (104966775): high mobility group protein B1 [K10802]
* dapk3 (104966802): death-associated protein kinase 3 [K08803; EC 2.7.11.1]
* 104966994: ras-related protein Rab-39B-like [K07925]
* 104967189: LOW QUALITY PROTEIN: phosphatidylinositol 4,5-bisphosphate 3-kinase catalytic subunit alpha isoform-like [K00922; EC 2.7.1.153]
* 104967255: mitogen-activated protein kinase kinase kinase 7 [K04427; EC 2.7.11.25]
* becn1 (104967609): beclin-1 [K08334]
* map2k1 (104967860): dual specificity mitogen-activated protein kinase kinase 1 [K04368; EC 2.7.12.2]
* napsa (104967883): cathepsin D-like [K01379; EC 3.4.23.5]
* pik3r3 (104967941): phosphatidylinositol 3-kinase regulatory subunit gamma [K02649]
* kras (104968078): GTPase KRas isoform X1 [K07827]

## Compounds on the reference map, across all species
GDP; GTP; Phosphatidylethanolamine; 1-Phosphatidyl-D-myo-inositol; 1-Phosphatidyl-1D-myo-inositol 3-phosphate; Phosphatidylinositol-3,4,5-trisphosphate

Name of this pathway: Autophagy - animal - Notothenia coriiceps (black rockcod)
KEGG pathway ncc04140
Class: Cellular Processes > Transport and catabolism

Autophagy (or macroautophagy) is a cellular catabolic pathway involving in protein degradation, organelle turnover, and non-selective breakdown of cytoplasmic components, which is evolutionarily conserved among eukaryotes and exquisitely regulated. This progress initiates with production of the autophagosome, a double-membrane intracellular structure of reticular origin that engulfs cytoplasmic contents and ultimately fuses with lysosomes for cargo degradation. Autophagy is regulated in response to extra- or intracellular stress and signals such as starvation, growth factor deprivation and ER stress. Constitutive level of autophagy plays an important role in cellular homeostasis and maintains quality control of essential cellular components.

## Related pathways
* MAPK signaling pathway; Protein processing in endoplasmic reticulum; Lysosome; mTOR signaling pathway; Insulin signaling pathway
